Organism: Vigna angularis
Source: PlantRegMap
Method: promoter motif matches that lie in conserved elements or pass the FunTFBS conservation filter

Targets with a functional binding site (FunTFBS) (520):
Vang0002ss00110, Vang0002ss00510, Vang0002ss01470, Vang0002ss01700, Vang0002ss02090, Vang0002ss02100, Vang0004ss00050, Vang0004ss00930, Vang0005s00060, Vang0005s00620, Vang0005s00920, Vang0005s00930, Vang0005s01200, Vang0005s01350, Vang0005s01920, Vang0010ss00150, Vang0010ss00430, Vang0010ss00980, Vang0010ss01200, Vang0010ss01220, Vang0010ss01280, Vang0010ss01800, Vang0010ss01970, Vang0010ss03220, Vang0011ss00010,
Vang0011ss00310, Vang0013ss00330, Vang0013ss00450, Vang0013ss00710, Vang0013ss00950, Vang0016ss00070, Vang0016ss00390, Vang0017s00100, Vang0017s00370, Vang0017s00500, Vang0017s00520, Vang0021ss00020, Vang0021ss00160, Vang0021ss01510, Vang0021ss01930, Vang0021ss02790, Vang0022ss02910, Vang0022ss03230, Vang0022ss03280, Vang0022ss03450, Vang0022ss03680, Vang0022ss03910, Vang0022ss04500, Vang0026ss00280, Vang0026ss00290,
Vang0027ss00180, Vang0027ss00420, Vang0029ss00190, Vang0029ss00290, Vang0030ss00300, Vang0032ss00410, Vang0032ss01810, Vang0032ss02030, Vang0033ss00080, Vang0033ss01690, Vang0039ss00070, Vang0039ss00190, Vang0039ss00440, Vang0039ss01090, Vang0041ss00050, Vang0041ss00150, Vang0041ss00180, Vang0041ss00240, Vang0041ss00440, Vang0045ss00700, Vang0045ss01400, Vang0045ss01500, Vang0045ss01810, Vang0051s00250, Vang0052ss00380,
Vang0052ss00410, Vang0057ss00010, Vang0057ss00630, Vang0057ss00950, Vang0057ss01500, Vang0063ss00220, Vang0064ss00280, Vang0064ss00460, Vang0064ss00510, Vang0064ss00680, Vang0065ss00150, Vang0069ss00300, Vang0069ss00630, Vang0069ss00840, Vang0069ss01420, Vang0069ss01760, Vang0069ss02220, Vang0071ss00600, Vang0071ss00730, Vang0071ss00970, Vang0076s00020, Vang0076s00600, Vang0084s00070, Vang0109s00010, Vang0110s00380,
Vang0110s00410, Vang0112s00380, Vang0121s00260, Vang0134s00660, Vang0137s00080, Vang0145s00780, Vang0148s00170, Vang0148s00270, Vang0155s00130, Vang0164s00030, Vang0164s00240, Vang0171s00180, Vang0172s00080, Vang0173s00150, Vang0176s00290, Vang0182s00490, Vang0190s00240, Vang0197s00200, Vang0197s00210, Vang0197s00220, Vang0197s00230, Vang01g00510, Vang01g00880, Vang01g01220, Vang01g04340,
Vang01g04850, Vang01g04860, Vang01g05080, Vang01g05210, Vang01g05870, Vang01g05980, Vang01g06510, Vang01g06650, Vang01g06840, Vang01g07300, Vang01g07670, Vang01g07770, Vang01g08100, Vang01g08160, Vang01g08570, Vang01g09320, Vang01g10360, Vang01g10480, Vang01g11270, Vang01g11470, Vang01g11910, Vang01g12630, Vang01g12670, Vang01g13110, Vang01g13240,
Vang01g13500, Vang01g13530, Vang01g13760, Vang01g13810, Vang01g14370, Vang01g14590, Vang01g15540, Vang01g15840, Vang01g16440, Vang01g17380, Vang01g17850, Vang01g17900, Vang01g17980, Vang01g18670, Vang01g18730, Vang01g18840, Vang01g19200, Vang0200s00250, Vang0200s00260, Vang0203s00210, Vang0204s00380, Vang0205s00150, Vang0206s00310, Vang0214s00140, Vang0216s00180,
Vang0229s00050, Vang0229s00170, Vang0229s00360, Vang0229s00380, Vang0236s00150, Vang0250s00090, Vang0254s00240, Vang0268s00130, Vang0273s00200, Vang0278s00150, Vang0293s00110, Vang02g00210, Vang02g00590, Vang02g00660, Vang02g00670, Vang02g01420, Vang02g01530, Vang02g01620, Vang02g02280, Vang02g03050, Vang02g04550, Vang02g04570, Vang02g05310, Vang02g06880, Vang02g07000,
Vang02g07070, Vang02g08920, Vang02g09040, Vang02g09550, Vang02g09840, Vang02g10040, Vang02g10260, Vang02g11090, Vang02g11510, Vang02g12730, Vang02g12850, Vang02g14120, Vang02g14330, Vang02g14470, Vang02g14750, Vang02g14870, Vang02g15300, Vang02g15760, Vang02g15770, Vang0300s00020, Vang0300s00250, Vang0309s00230, Vang0309s00330, Vang0312s00090, Vang0313s00060,
Vang0319s00050, Vang0326s00060, Vang0332s00150, Vang0336s00160, Vang0349s00140, Vang0351s00070, Vang0374s00150, Vang0380s00190, Vang0395s00060, Vang0395s00090, Vang03g00200, Vang03g01060, Vang03g01320, Vang03g02090, Vang03g02160, Vang03g02970, Vang03g03620, Vang03g03630, Vang03g03960, Vang03g04050, Vang03g04090, Vang03g04650, Vang03g05620, Vang03g06930, Vang03g07220,
Vang03g07320, Vang03g08610, Vang03g10500, Vang03g10940, Vang03g10950, Vang03g13230, Vang03g13600, Vang03g13770, Vang03g14100, Vang03g14400, Vang03g14730, Vang03g15340, Vang03g15540, Vang03g16850, Vang03g18090, Vang03g18100, Vang0408s00200, Vang0438s00030, Vang0452s00100, Vang0472s00070, Vang0492s00110, Vang04g00220, Vang04g00800, Vang04g00840, Vang04g00930,
Vang04g01350, Vang04g02860, Vang04g03430, Vang04g03580, Vang04g03810, Vang04g04120, Vang04g04360, Vang04g04650, Vang04g04860, Vang04g05080, Vang04g05180, Vang04g05290, Vang04g05670, Vang04g06240, Vang04g06300, Vang04g06350, Vang04g08270, Vang04g08500, Vang04g08690, Vang04g08760, Vang04g08850, Vang04g09870, Vang04g11250, Vang04g11520, Vang04g11550,
Vang04g12380, Vang04g12810, Vang04g13140, Vang04g13720, Vang04g14000, Vang04g14990, Vang04g15270, Vang04g15290, Vang04g16240, Vang04g16670, Vang04g16790, Vang04g17220, Vang0505s00140, Vang0531s00060, Vang0538s00080, Vang0548s00010, Vang0557s00010, Vang0562s00070, Vang0567s00110, Vang0569s00040, Vang0577s00030, Vang0589s00030, Vang05g00280, Vang05g00420, Vang05g00520,
Vang05g00640, Vang05g02020, Vang05g03660, Vang05g03750, Vang05g04090, Vang05g04440, Vang05g06780, Vang05g06910, Vang05g07290, Vang05g07420, Vang05g09150, Vang05g09230, Vang05g09300, Vang05g09390, Vang05g09730, Vang05g10200, Vang05g10640, Vang05g10770, Vang0615s00090, Vang0648s00030, Vang0654s00090, Vang0654s00120, Vang0658s00060, Vang0661s00030, Vang06g00190,
Vang06g00750, Vang06g00800, Vang06g01350, Vang06g01410, Vang06g01500, Vang06g01930, Vang06g03470, Vang06g03600, Vang06g03920, Vang06g03940, Vang06g04130, Vang06g04140, Vang06g04180, Vang06g04560, Vang06g04670, Vang06g04830, Vang06g05950, Vang06g06390, Vang06g06590, Vang06g06630, Vang06g06880, Vang06g06940, Vang06g07920, Vang06g07960, Vang06g08030,
Vang06g08080, Vang06g08680, Vang06g09870, Vang06g09920, Vang06g10020, Vang06g10060, Vang06g10820, Vang06g10850, Vang06g11280, Vang06g12110, Vang06g13120, Vang06g13950, Vang06g14780, Vang06g16390, Vang06g16910, Vang06g17290, Vang06g18270, Vang06g19020, Vang06g19700, Vang06g19780, Vang06g19910, Vang06g20450, Vang06g21040, Vang06g21630, Vang06g22150,
Vang06g22160, Vang06g22260, Vang06g22560, Vang06g25070, Vang06g25110, Vang06g25180, Vang06g26000, Vang0706s00060, Vang0711s00030, Vang0730s00020, Vang0750s00040, Vang0754s00020, Vang0759s00020, Vang0764s00060, Vang0789s00080, Vang0790s00030, Vang07g00230, Vang07g01840, Vang07g02010, Vang07g02180, Vang07g02790, Vang07g02800, Vang07g03260, Vang07g03810, Vang07g04010,
Vang07g04400, Vang07g04720, Vang07g04740, Vang07g04840, Vang07g05810, Vang07g05970, Vang07g06440, Vang07g07550, Vang07g07880, Vang07g08170, Vang0820s00040, Vang0841s00010, Vang0858s00010, Vang08g01380, Vang08g02210, Vang08g02270, Vang08g04640, Vang08g05410, Vang08g05950, Vang08g06380, Vang08g06700, Vang0900s00020, Vang0922s00020, Vang0925s00020, Vang0998s00030,
Vang0999s00010, Vang09g00770, Vang09g01060, Vang09g01340, Vang09g01890, Vang09g03060, Vang09g03530, Vang09g04790, Vang09g04850, Vang09g04990, Vang09g05690, Vang09g06950, Vang09g08340, Vang1097s00020, Vang10g00240, Vang10g01170, Vang10g01780, Vang10g01980, Vang10g02230, Vang10g02720, Vang10g03080, Vang10g04070, Vang10g04760, Vang10g05300, Vang10g05560,
Vang10g06270, Vang1163s00010, Vang11g00310, Vang11g00580, Vang11g01060, Vang11g01460, Vang11g01690, Vang11g02050, Vang11g02060, Vang11g02500, Vang11g02530, Vang11g02700, Vang11g02830, Vang11g03010, Vang11g03030, Vang11g03420, Vang11g03810, Vang11g04590, Vang11g04670, Vang11g05010, Vang11g05020, Vang11g06490, Vang11g06620, Vang11g06650, Vang11g06850,
Vang11g08480, Vang11g08500, Vang11g08960, Vang11g09090, Vang11g09130, Vang11g12740, Vang11g13640, Vang11g14370, Vang11g14500, Vang11g14880, Vang11g16460, Vang11g16480, Vang11g16780, Vang11g16960, Vang11g17820, Vang11g18590, Vang11g18770, Vang1303s00010, Vang1340s00010, Vang1347s00010

Targets with a motif in a conserved element (885):
Vang0002ss00250, Vang0002ss00290, Vang0002ss00310, Vang0002ss00320, Vang0002ss00450, Vang0002ss00940, Vang0002ss01100, Vang0002ss01160, Vang0002ss01270, Vang0002ss01550, Vang0002ss02220, Vang0004ss00290, Vang0004ss00580, Vang0004ss00600, Vang0004ss00670, Vang0004ss01060, Vang0005s00540, Vang0005s00750, Vang0005s01530, Vang0005s01610, Vang0010ss00080, Vang0010ss00380, Vang0010ss00480, Vang0010ss00850, Vang0010ss01030,
Vang0010ss01040, Vang0010ss01120, Vang0010ss01180, Vang0010ss01620, Vang0010ss01690, Vang0010ss01780, Vang0010ss01850, Vang0010ss01940, Vang0010ss02050, Vang0010ss02100, Vang0010ss02550, Vang0010ss02560, Vang0010ss02660, Vang0010ss02700, Vang0010ss02750, Vang0010ss02860, Vang0011ss00160, Vang0011ss00190, Vang0011ss00200, Vang0013ss00130, Vang0013ss00580, Vang0013ss00820, Vang0016ss00080, Vang0016ss00320, Vang0016ss00360,
Vang0016ss00410, Vang0017s00060, Vang0017s00360, Vang0017s00920, Vang0017s01090, Vang0021ss00110, Vang0021ss01100, Vang0021ss01360, Vang0021ss01720, Vang0021ss01960, Vang0021ss02180, Vang0021ss02400, Vang0021ss02550, Vang0021ss02640, Vang0021ss02660, Vang0022ss00620, Vang0022ss00990, Vang0022ss01590, Vang0022ss01780, Vang0022ss01940, Vang0022ss02170, Vang0022ss02560, Vang0022ss03610, Vang0022ss03930, Vang0022ss04010,
Vang0022ss04250, Vang0022ss04420, Vang0026ss00520, Vang0026ss00640, Vang0027ss00130, Vang0027ss00290, Vang0027ss00330, Vang0027ss00580, Vang0027ss00700, Vang0027ss00740, Vang0027ss00790, Vang0027ss00840, Vang0027ss00960, Vang0029ss00060, Vang0029ss00180, Vang0029ss00250, Vang0030ss00030, Vang0030ss00180, Vang0030ss00320, Vang0032ss00670, Vang0032ss01360, Vang0032ss01710, Vang0032ss01760, Vang0032ss01770, Vang0032ss01860,
Vang0032ss02020, Vang0032ss02040, Vang0032ss02160, Vang0032ss02200, Vang0032ss02420, Vang0032ss02450, Vang0032ss02500, Vang0033ss00210, Vang0033ss00280, Vang0033ss00860, Vang0033ss01320, Vang0033ss01390, Vang0033ss01410, Vang0039ss00200, Vang0039ss00670, Vang0039ss00730, Vang0039ss00780, Vang0039ss00890, Vang0039ss01000, Vang0039ss01320, Vang0039ss01490, Vang0039ss01600, Vang0039ss01670, Vang0039ss01770, Vang0039ss01780,
Vang0041s00040, Vang0041s00620, Vang0041s00630, Vang0041ss00060, Vang0041ss00350, Vang0041ss00650, Vang0045ss00010, Vang0045ss00210, Vang0045ss00670, Vang0045ss00900, Vang0045ss01020, Vang0045ss01520, Vang0045ss01590, Vang0045ss01660, Vang0045ss01720, Vang0051s00160, Vang0051s00400, Vang0051s00500, Vang0052ss00220, Vang0053ss00020, Vang0053ss00240, Vang0057s00280, Vang0057s00380, Vang0057s00490, Vang0057ss00060,
Vang0057ss00230, Vang0057ss00340, Vang0057ss00730, Vang0057ss01060, Vang0057ss01180, Vang0057ss01200, Vang0057ss01360, Vang0057ss01490, Vang0057ss01520, Vang0057ss01690, Vang0057ss02050, Vang0057ss02230, Vang0058ss00270, Vang0058ss00490, Vang0058ss00770, Vang0058ss00790, Vang0062ss00410, Vang0063ss00560, Vang0064ss00260, Vang0064ss00540, Vang0064ss00730, Vang0065s00450, Vang0065ss00260, Vang0065ss00310, Vang0069ss00230,
Vang0069ss00730, Vang0069ss00820, Vang0069ss01110, Vang0069ss01180, Vang0069ss01200, Vang0069ss01260, Vang0069ss01480, Vang0069ss01650, Vang0069ss01940, Vang0071ss00150, Vang0071ss00310, Vang0071ss00590, Vang0071ss00840, Vang0071ss01020, Vang0076s00030, Vang0076s00050, Vang0076s00520, Vang0084s00250, Vang0084s00360, Vang0090s00360, Vang0103s00380, Vang0109s00300, Vang0109s00400, Vang0109s00590, Vang0110s00020,
Vang0110s00260, Vang0112s00090, Vang0112s00400, Vang0121s00310, Vang0126s00060, Vang0126s00090, Vang0134s00160, Vang0134s00310, Vang0145s00280, Vang0145s00410, Vang0145s00550, Vang0145s00580, Vang0148s00160, Vang0155s00280, Vang0156s00250, Vang0156s00520, Vang0159s00160, Vang0159s00560, Vang0162s00240, Vang0164s00010, Vang0164s00150, Vang0164s00290, Vang0172s00030, Vang0172s00290, Vang0172s00350,
Vang0174s00240, Vang0174s00430, Vang0176s00320, Vang0176s00350, Vang0179s00160, Vang0182s00300, Vang0182s00460, Vang0182s00750, Vang0183s00100, Vang0184s00250, Vang0184s00470, Vang0189s00140, Vang0190s00070, Vang0191s00220, Vang0196s00120, Vang0197s00150, Vang0198s00190, Vang0198s00300, Vang01g00050, Vang01g00560, Vang01g00700, Vang01g01060, Vang01g01550, Vang01g02220, Vang01g02320,
Vang01g03310, Vang01g03330, Vang01g03510, Vang01g03580, Vang01g04480, Vang01g05940, Vang01g06000, Vang01g06100, Vang01g06770, Vang01g07050, Vang01g07340, Vang01g08030, Vang01g08280, Vang01g08660, Vang01g08730, Vang01g09160, Vang01g09190, Vang01g09410, Vang01g09500, Vang01g10170, Vang01g10660, Vang01g11080, Vang01g12530, Vang01g12550, Vang01g12820,
Vang01g13220, Vang01g14470, Vang01g14940, Vang01g16080, Vang01g16290, Vang01g16300, Vang01g17030, Vang01g17140, Vang01g17470, Vang01g17560, Vang01g17620, Vang01g17650, Vang01g18220, Vang01g18860, Vang01g18910, Vang01g18980, Vang0203s00040, Vang0204s00290, Vang0236s00070, Vang0236s00130, Vang0236s00390, Vang0248s00080, Vang0254s00100, Vang0254s00110, Vang0254s00290,
Vang0255s00110, Vang0256s00130, Vang0260s00230, Vang0263s00020, Vang0263s00050, Vang0268s00410, Vang0272s00100, Vang0291s00050, Vang02g00140, Vang02g00360, Vang02g00380, Vang02g00450, Vang02g00540, Vang02g01060, Vang02g01070, Vang02g01100, Vang02g01240, Vang02g01800, Vang02g01880, Vang02g01950, Vang02g02300, Vang02g02350, Vang02g02660, Vang02g02970, Vang02g03440,
Vang02g04110, Vang02g04240, Vang02g04770, Vang02g05820, Vang02g06430, Vang02g07780, Vang02g08370, Vang02g08510, Vang02g08700, Vang02g08770, Vang02g08970, Vang02g09080, Vang02g09160, Vang02g09660, Vang02g10420, Vang02g10530, Vang02g10670, Vang02g10850, Vang02g11630, Vang02g11880, Vang02g13160, Vang02g13400, Vang02g13500, Vang02g13580, Vang02g14150,
Vang02g14770, Vang02g14990, Vang02g15390, Vang02g15410, Vang02g15500, Vang02g15610, Vang02g15620, Vang02g15730, Vang0300s00270, Vang0308s00250, Vang0308s00290, Vang0309s00320, Vang0318s00150, Vang0322s00140, Vang0326s00160, Vang0326s00170, Vang0333s00090, Vang0335s00140, Vang0336s00030, Vang0337s00100, Vang0337s00240, Vang0340s00090, Vang0361s00250, Vang0363s00120, Vang0364s00050,
Vang0364s00180, Vang0367s00030, Vang0372s00010, Vang0376s00030, Vang03g00240, Vang03g00290, Vang03g00960, Vang03g01150, Vang03g02860, Vang03g03000, Vang03g03020, Vang03g03360, Vang03g03640, Vang03g03700, Vang03g03800, Vang03g03950, Vang03g04740, Vang03g04840, Vang03g04870, Vang03g05180, Vang03g05220, Vang03g05300, Vang03g05570, Vang03g05850, Vang03g06040,
Vang03g06140, Vang03g06680, Vang03g06960, Vang03g07000, Vang03g07250, Vang03g07410, Vang03g07740, Vang03g07880, Vang03g08530, Vang03g08700, Vang03g09000, Vang03g09240, Vang03g09390, Vang03g10170, Vang03g10620, Vang03g10720, Vang03g10810, Vang03g10870, Vang03g11330, Vang03g12600, Vang03g12610, Vang03g12740, Vang03g12980, Vang03g13680, Vang03g13930,
Vang03g14390, Vang03g14450, Vang03g15280, Vang03g15290, Vang03g15350, Vang03g15500, Vang03g15570, Vang03g15970, Vang03g17050, Vang03g17750, Vang0402s00090, Vang0408s00110, Vang0453s00140, Vang0454s00040, Vang0470s00020, Vang0471s00050, Vang0471s00200, Vang0483s00150, Vang0488s00080, Vang0490s00190, Vang04g00300, Vang04g00560, Vang04g00860, Vang04g01060, Vang04g01660,
Vang04g01670, Vang04g01730, Vang04g01760, Vang04g01840, Vang04g01850, Vang04g02070, Vang04g02290, Vang04g02950, Vang04g03930, Vang04g04140, Vang04g04190, Vang04g04950, Vang04g05150, Vang04g05430, Vang04g05720, Vang04g05740, Vang04g05760, Vang04g05910, Vang04g05960, Vang04g05970, Vang04g06260, Vang04g06330, Vang04g07240, Vang04g07800, Vang04g07930,
Vang04g08350, Vang04g08440, Vang04g08800, Vang04g09350, Vang04g09900, Vang04g09950, Vang04g10310, Vang04g10470, Vang04g10820, Vang04g11600, Vang04g12150, Vang04g12300, Vang04g12600, Vang04g12750, Vang04g12790, Vang04g13290, Vang04g13370, Vang04g13950, Vang04g14330, Vang04g14980, Vang04g15000, Vang04g15160, Vang04g15320, Vang04g15520, Vang04g16350,
Vang04g16410, Vang04g16470, Vang04g16660, Vang04g17180, Vang04g17950, Vang0505s00130, Vang0528s00060, Vang0535s00070, Vang0537s00070, Vang0538s00050, Vang0558s00050, Vang0566s00030, Vang0575s00040, Vang0576s00090, Vang0589s00090, Vang05g00120, Vang05g00480, Vang05g00930, Vang05g00990, Vang05g01000, Vang05g01480, Vang05g01870, Vang05g02130, Vang05g02330, Vang05g02490,
Vang05g02670, Vang05g02780, Vang05g02960, Vang05g03110, Vang05g03120, Vang05g03220, Vang05g03260, Vang05g03290, Vang05g03350, Vang05g03440, Vang05g03830, Vang05g04030, Vang05g04260, Vang05g04330, Vang05g05020, Vang05g05340, Vang05g05350, Vang05g05420, Vang05g05430, Vang05g05570, Vang05g05810, Vang05g05830, Vang05g05940, Vang05g06000, Vang05g06020,
Vang05g06920, Vang05g07780, Vang05g07880, Vang05g07890, Vang05g07990, Vang05g08290, Vang05g08570, Vang05g08720, Vang05g09620, Vang05g09820, Vang05g10220, Vang05g10460, Vang0605s00020, Vang0607s00080, Vang0623s00150, Vang0623s00180, Vang0627s00080, Vang0627s00090, Vang0645s00010, Vang0647s00060, Vang0648s00060, Vang0654s00040, Vang0678s00050, Vang0684s00050, Vang0691s00050,
Vang06g00420, Vang06g00910, Vang06g01160, Vang06g01200, Vang06g01320, Vang06g01580, Vang06g01710, Vang06g02000, Vang06g02310, Vang06g02450, Vang06g02870, Vang06g02960, Vang06g03000, Vang06g03180, Vang06g03220, Vang06g03280, Vang06g03710, Vang06g03890, Vang06g04010, Vang06g04310, Vang06g04710, Vang06g05080, Vang06g05570, Vang06g05620, Vang06g05920,
Vang06g06350, Vang06g06950, Vang06g07200, Vang06g07290, Vang06g07310, Vang06g07330, Vang06g07520, Vang06g07580, Vang06g07940, Vang06g08660, Vang06g08790, Vang06g08860, Vang06g09270, Vang06g09700, Vang06g09890, Vang06g09940, Vang06g10010, Vang06g10080, Vang06g10190, Vang06g10260, Vang06g10600, Vang06g10750, Vang06g11190, Vang06g11680, Vang06g12080,
Vang06g12950, Vang06g13250, Vang06g13380, Vang06g13640, Vang06g13780, Vang06g14140, Vang06g14210, Vang06g14330, Vang06g14550, Vang06g14640, Vang06g15010, Vang06g15510, Vang06g16100, Vang06g16250, Vang06g16650, Vang06g16670, Vang06g17730, Vang06g17980, Vang06g18010, Vang06g18030, Vang06g18070, Vang06g18120, Vang06g18630, Vang06g18680, Vang06g18700,
Vang06g18860, Vang06g18880, Vang06g19110, Vang06g19390, Vang06g19610, Vang06g20650, Vang06g21140, Vang06g21190, Vang06g21210, Vang06g21240, Vang06g21460, Vang06g21600, Vang06g21780, Vang06g22010, Vang06g22030, Vang06g22770, Vang06g22840, Vang06g23370, Vang06g23400, Vang06g23670, Vang06g24010, Vang06g24430, Vang06g24720, Vang06g24750, Vang06g24790,
Vang06g24800, Vang06g24880, Vang06g25090, Vang06g25130, Vang06g25140, Vang06g25220, Vang06g25340, Vang06g25440, Vang06g25570, Vang06g25810, Vang0705s00070, Vang0729s00030, Vang0733s00020, Vang0767s00010, Vang0774s00060, Vang0776s00060, Vang07g01100, Vang07g01160, Vang07g01400, Vang07g01540, Vang07g02080, Vang07g02630, Vang07g02810, Vang07g03230, Vang07g03760,
Vang07g03840, Vang07g03930, Vang07g04300, Vang07g04340, Vang07g04540, Vang07g04680, Vang07g04730, Vang07g04850, Vang07g04940, Vang07g04970, Vang07g05540, Vang07g05710, Vang07g06340, Vang07g06870, Vang07g07110, Vang07g07300, Vang07g07360, Vang07g07390, Vang07g07720, Vang07g08340, Vang07g08460, Vang07g08580, Vang07g08620, Vang0807s00010, Vang0857s00020,
Vang0857s00080, Vang0885s00040, Vang0886s00010, Vang0897s00070, Vang08g00320, Vang08g00400, Vang08g00430, Vang08g00460, Vang08g00910, Vang08g01100, Vang08g01840, Vang08g01860, Vang08g02520, Vang08g02800, Vang08g02840, Vang08g03810, Vang08g03840, Vang08g03930, Vang08g04570, Vang08g04610, Vang08g04650, Vang08g04690, Vang08g04760, Vang08g05300, Vang08g05590,
Vang08g06790, Vang08g06980, Vang0900s00010, Vang0907s00030, Vang0915s00020, Vang0923s00010, Vang0924s00020, Vang0930s00020, Vang0937s00020, Vang0945s00010, Vang0954s00010, Vang0958s00070, Vang0973s00020, Vang0987s00020, Vang09g00160, Vang09g00350, Vang09g00520, Vang09g00570, Vang09g00760, Vang09g00780, Vang09g01090, Vang09g01360, Vang09g01390, Vang09g02160, Vang09g02460,
Vang09g02470, Vang09g02490, Vang09g02650, Vang09g02780, Vang09g03030, Vang09g03070, Vang09g03470, Vang09g03950, Vang09g04480, Vang09g04810, Vang09g04950, Vang09g05660, Vang09g05700, Vang09g06230, Vang09g07080, Vang09g07480, Vang09g07650, Vang09g07880, Vang09g07980, Vang09g08640, Vang09g09100, Vang1019s00020, Vang1097s00010, Vang10g00060, Vang10g00140,
Vang10g00290, Vang10g00460, Vang10g00500, Vang10g00710, Vang10g00880, Vang10g00910, Vang10g00960, Vang10g01160, Vang10g01220, Vang10g01270, Vang10g01760, Vang10g01910, Vang10g02350, Vang10g02650, Vang10g02890, Vang10g03370, Vang10g03400, Vang10g03720, Vang10g04000, Vang10g04600, Vang10g05020, Vang10g05120, Vang10g05360, Vang10g06570, Vang10g06850,
Vang1147s00020, Vang1189s00020, Vang11g00270, Vang11g01360, Vang11g01940, Vang11g02160, Vang11g02990, Vang11g03600, Vang11g03870, Vang11g03950, Vang11g04230, Vang11g04250, Vang11g04530, Vang11g04640, Vang11g04740, Vang11g05290, Vang11g05710, Vang11g06050, Vang11g06480, Vang11g06590, Vang11g06610, Vang11g06680, Vang11g07140, Vang11g07200, Vang11g07880,
Vang11g08240, Vang11g08310, Vang11g08460, Vang11g09010, Vang11g09060, Vang11g09370, Vang11g09450, Vang11g10120, Vang11g10290, Vang11g10410, Vang11g10670, Vang11g10910, Vang11g11520, Vang11g11630, Vang11g11990, Vang11g12670, Vang11g12760, Vang11g13060, Vang11g13100, Vang11g13230, Vang11g13310, Vang11g13590, Vang11g13890, Vang11g14420, Vang11g15420,
Vang11g15510, Vang11g15880, Vang11g16550, Vang11g16870, Vang11g16880, Vang11g17180, Vang11g17330, Vang11g17520, Vang11g18260, Vang1262s00010

Regulon: Vang01g16450 targets
